Glycolysis in Algoriphagus boseongensis

Class: Carbohydrate degradation. Proteins placed by automatic annotation (unreviewed entries).

Sub-pathway: D-glyceraldehyde 3-phosphate and glycerone phosphate from D-glucose
Step 2 of 4: glucose-6-phosphate isomerase (EC 5.3.1.9). Genes: pgi (DFQ04_1525, A0A4R6T9D6)
  alpha-D-glucose 6-phosphate = beta-D-fructose 6-phosphate [RHEA:11816]
Step 3 of 4: 6-phosphofructokinase (EC 2.7.1.11). Genes: pfkA (DFQ04_2347, A0A4R6T473), pfkA (DFQ04_0378, A0A4R6T7E6), pfkA (DFQ04_0442, A0A4V3D2E4)
  beta-D-fructose 6-phosphate + ATP = beta-D-fructose 1,6-bisphosphate + ADP + H(+) [RHEA:16109]
Step 4 of 4: fructose-bisphosphate aldolase (EC 4.1.2.13). Genes: DFQ04_0440 (A0A4R6TAI3)
  beta-D-fructose 1,6-bisphosphate = D-glyceraldehyde 3-phosphate + dihydroxyacetone phosphate [RHEA:14729]

Sub-pathway: D-glyceraldehyde 3-phosphate from glycerone phosphate
Step 1 of 1: triose-phosphate isomerase (EC 5.3.1.1). Genes: tpiA (DFQ04_1851, A0A4R6T5C7)
  D-glyceraldehyde 3-phosphate = dihydroxyacetone phosphate [RHEA:18585]

Sub-pathway: pyruvate from D-glyceraldehyde 3-phosphate
Step 2 of 5: phosphoglycerate kinase (EC 2.7.2.3). Genes: pgk (DFQ04_2887, A0A4R6T2V9)
  (2R)-3-phosphoglycerate + ATP = (2R)-3-phospho-glyceroyl phosphate + ADP [RHEA:14801]
Step 3 of 5: phosphoglycerate mutase (2,3-diphosphoglycerate-dependent) (EC 5.4.2.11); phosphoglycerate mutase (2,3-diphosphoglycerate-independent) (EC 5.4.2.12). Genes: gpmI (DFQ04_1600, A0A4R6T5M7)
  (2R)-2-phosphoglycerate = (2R)-3-phosphoglycerate [RHEA:15901]
Step 4 of 5: phosphopyruvate hydratase (EC 4.2.1.11). Genes: eno (DFQ04_3346, A0A4V3D1W1)
  (2R)-2-phosphoglycerate = phosphoenolpyruvate + H2O [RHEA:10164]
Step 5 of 5: pyruvate kinase (EC 2.7.1.40). Genes: DFQ04_0368 (A0A4R6T7D1), DFQ04_1283 (A0A4R6TBP8)
  pyruvate + ATP = phosphoenolpyruvate + ADP + H(+) [RHEA:18157]
